A KEGG organism pathway
Organism: Macrococcus armenti (Prokaryotes > Bacteria > Bacilli > Macrococcus)
The steps and any description are KEGG's general ones. This genome's genes are matched to them by orthology.

[Reaction sequence 1 (genes listed for only part of it)]
1. Ammonia => L-Glutamine. ATP + L-Glutamate + Ammonia <=> ADP + Orthophosphate + L-Glutamine (R00253, EC 6.3.1.2). Catalysed by glutamine synthetase: glnA (LAU42_05240).
2. L-Glutamine => Carbamoyl phosphate. 2 ATP + L-Glutamine + HCO3- + H2O <=> 2 ADP + Orthophosphate + L-Glutamate + Carbamoyl phosphate (R00575, EC 6.3.5.5). Catalysed by carbamoyl-phosphate synthase large subunit: carB (LAU42_04485); carbamoyl-phosphate synthase small subunit: LAU42_04480.
3. Carbamoyl phosphate => L-Citrulline. Reaction R01398. No gene is listed for this step.
4. L-Citrulline => N-(L-Arginino)succinate. ATP + L-Citrulline + L-Aspartate <=> AMP + Diphosphate + N-(L-Arginino)succinate (R01954, EC 6.3.4.5). Catalysed by argininosuccinate synthase: LAU42_03445.
5. N-(L-Arginino)succinate => L-Arginine. N-(L-Arginino)succinate <=> Fumarate + L-Arginine (R01086, EC 4.3.2.1). Catalysed by argininosuccinate lyase: argH (LAU42_03440).
6. L-Arginine => CO2 + Ammonia. Reaction R13308. No gene is listed for this step.

[Further reactions]
L-Arginine => L-Ornithine + Urea. L-Arginine + H2O <=> L-Ornithine + Urea (R00551, EC 3.5.3.1). Catalysed by arginase: rocF (LAU42_02050).
L-Glutamate <=> Ammonia. L-Glutamate + NAD+ + H2O <=> 2-Oxoglutarate + Ammonia + NADH + H+ (R00243, EC 1.4.1.2). Catalysed by glutamate dehydrogenase: LAU42_03415.
L-Arginine <=> L-Citrulline. 2 L-Arginine + 3 Reduced flavodoxin + 4 Oxygen <=> 2 L-Citrulline + 2 Nitric oxide + 3 Oxidized flavodoxin + 4 H2O (R11711, EC 1.14.14.47). Catalysed by nitric-oxide synthase, bacterial: LAU42_09725.
L-Glutamine => Ammonia. L-Glutamine + H2O <=> L-Glutamate + Ammonia (R00256, EC 3.5.1.2, 6.3.5.5). Catalysed by carbamoyl-phosphate synthase large subunit: carB; carbamoyl-phosphate synthase small subunit: LAU42_04480; phosphoribosylformylglycinamidine synthase subunit PurQ / glutaminase: purQ (LAU42_04015).

The pathway described above: Arginine biosynthesis - Macrococcus armenti
KEGG pathway mary00220
Class: Metabolism > Amino acid metabolism
